MapMan bin: Carbohydrate metabolism > nucleotide sugar biosynthesis > UDP-D-glucuronic acid biosynthesis > UDP-D-glucose 6-dehydrogenase
Species: Erigeron canadensis
Database: MapMan bin assignment (PLAZA 5.0)
Identifier: 3.13.3.1
Parent bin: Carbohydrate metabolism > nucleotide sugar biosynthesis > UDP-D-glucuronic acid biosynthesis

Genes assigned to this bin (7):
- ECA238G0547
- ECA246G2802
- ECA246G3178
- ECA232G4739
- ECA233G2590
- ECA232G2810
- ECA247G0326
